Organism: Bifidobacterium animalis subsp. lactis AD011. Proteins placed by automatic annotation (unreviewed entries).

Member: glucose-6-phosphate isomerase (EC 5.3.1.9). Genes: pgi (BLA_0279, B8DVT0)
  alpha-D-glucose 6-phosphate = beta-D-fructose 6-phosphate [RHEA:11816]
Member: triose-phosphate isomerase (EC 5.3.1.1). Genes: tpiA (BLA_1365, B8DUH1)
  D-glyceraldehyde 3-phosphate = dihydroxyacetone phosphate [RHEA:18585]

Pathway: gluconeogenesis (carbohydrate biosynthesis) in Bifidobacterium animalis subsp. lactis AD011.
